Riboflavin metabolism in Catalinimonas alkaloidigena DSM 25186
Subsystem of EMBL GEMs Catalinimonas alkaloidigena DSM 25186, a genome-scale metabolic model of Catalinimonas alkaloidigena DSM 25186. It holds 3 reactions and 3 genes.
The model file names no subsystems; reactions are grouped by the subsystem or pathway that their identifiers have in BiGG, VMH, KEGG or MetaCyc, so a group may be only a fragment of its pathway.

- FMN + H2O => Phosphate + Riboflavin in the cytosol. ACP1 FMN (EC 3.1.3.2), encoded by WP_089680187.1.
- GTP + 3 H2O => Formate + 2 H+ + Diphosphate + 2 5 Diamino 6 hydroxy 4 5 phosphoribosylamino pyrimidine in the cytosol. GTP cyclohydrolase II, encoded by WP_089680192.1.
- H+ + H2O + 2 5 Diamino 6 hydroxy 4 5 phosphoribosylamino pyrimidine => 5-Amino-6-(5'-phosphoribosylamino)uracil + Ammonium in the cytosol. Diaminohydroxyphosphoribosylaminopyrimidine deaminase, encoded by WP_089685970.1.

Genes: WP_089680187.1, WP_089685970.1, WP_089680192.1